tRNA modification in Bacteriovorax stolpii DSM 12778

Genome GCF_002872415.1 (Bdellovibrionota); 41 of 67 orthologous groups present.

- DusA, tRNA-dihydrouridine synthase (COG0042; EC 1.3.1.91): C0V70_RS11030 (WP_102243915.1, 361 aa), C0V70_RS17240 (WP_102245105.1, 331 aa)
- MiaA, tRNA A37 N6-isopentenylltransferase MiaA (COG0324; EC 2.5.1.75): C0V70_RS14595 (WP_102244603.1, 322 aa)
- MiaB, tRNA A37 methylthiotransferase MiaB (COG0621; EC 2.8.4.3): C0V70_RS03585 (WP_102242499.1, 486 aa), C0V70_RS15505 (WP_102244779.1, 434 aa), C0V70_RS17300 (WP_102245117.1, 460 aa)
- TsaB, tRNA A37 threonylcarbamoyladenosine modification protein TsaB (COG1214): C0V70_RS01275 (WP_102242049.1, 196 aa)
- TsaC, tRNA A37 threonylcarbamoyladenosine synthetase subunit TsaC/SUA5/YrdC (COG0009; EC 2.7.7.87): C0V70_RS14705 (WP_102244624.1, 201 aa)
- TsaD, tRNA A37 threonylcarbamoyltransferase TsaD (COG0533; EC 2.3.1.234): C0V70_RS04005 (WP_102242582.1, 354 aa)
- TsaE, tRNA A37 threonylcarbamoyladenosine biosynthesis protein TsaE (COG0802): C0V70_RS10920 (WP_102243894.1, 142 aa)
- TcdA, tRNA A37 threonylcarbamoyladenosine dehydratase (COG1179): C0V70_RS02980 (WP_102242382.1, 273 aa)
- TrmB, tRNA G46 N7-methylase TrmB (COG0220; EC 2.1.1.33): C0V70_RS01835 (WP_102242160.1, 230 aa)
- TrmD, tRNA G37 N-methylase TrmD (COG0336; EC 2.1.1.228): C0V70_RS10620 (WP_102243841.1, 246 aa)
- MnmA, tRNA U34 2-thiouridine synthase MnmA/TrmU, contains the PP-loop ATPase domain (COG0482; EC 2.8.1.13): C0V70_RS08955 (WP_102243522.1, 408 aa), C0V70_RS08965 (WP_102243524.1, 383 aa)
- MnmC, tRNA U34 5-methylaminomethyl-2-thiouridine-forming methyltransferase MnmC (COG4121; EC 2.1.1.61): C0V70_RS09395 (WP_158649631.1, 256 aa)
- MnmE, tRNA U34 5-carboxymethylaminomethyl modifying GTPase MnmE/TrmE (COG0486): C0V70_RS18900 (WP_102245425.1, 534 aa)
- MnmG, tRNA U34 5-carboxymethylaminomethyl modifying enzyme MnmG/GidA (COG0445): C0V70_RS18895 (WP_102245424.1, 617 aa)
- PcnB, tRNA nucleotidyltransferase/poly(A) polymerase (COG0617; EC 2.7.7.72): C0V70_RS10840 (WP_102243878.1, 379 aa)
- QueA, S-adenosylmethionine:tRNA-ribosyltransferase-isomerase (queuine synthetase) (COG0809; EC 2.4.99.17): C0V70_RS10075 (WP_208107825.1, 355 aa)
- QueC, 7-cyano-7-deazaguanine synthase (queuosine biosynthesis) (COG0603; EC 6.3.4.20): C0V70_RS07035 (WP_102243158.1, 232 aa), C0V70_RS17500 (WP_102245155.1, 273 aa)
- QueD, 6-pyruvoyl-tetrahydropterin synthase (COG0720; EC 4.1.2.50): C0V70_RS10425 (WP_102243804.1, 164 aa), C0V70_RS13140 (WP_102244320.1, 151 aa)
- QueE, 7-carboxy-7-deazaguanine synthase NrdG/QueE (COG0602; EC:4.3.99.3): C0V70_RS07775 (WP_102243299.1, 236 aa)
- QueFC, NADPH-dependent 7-cyano-7-deazaguanine reductase QueF, C-terminal domain (COG0780; EC 1.7.1.13): C0V70_RS10990 (WP_102243908.1, 181 aa)
- QueG, Epoxyqueuosine reductase QueG (queuosine biosynthesis) (COG1600; EC 1.17.99.6): C0V70_RS07115 (WP_158649608.1, 326 aa)
- SpoU, tRNA G18 (ribose-2'-O)-methylase SpoU (COG0566; EC 2.1.1.34): C0V70_RS00085 (WP_102241824.1, 251 aa), C0V70_RS16400 (WP_102244949.1, 257 aa), C0V70_RS18225 (WP_102245293.1, 254 aa)
- TadA, tRNA(Arg) A34 adenosine deaminase TadA (COG0590; EC 3.5.4.33): C0V70_RS00285 (WP_102241861.1, 159 aa)
- RluF, tRNA(Tyr)-35 pseudouridylate synthase RluF (COG1187): C0V70_RS01885 (WP_102242170.1, 372 aa), C0V70_RS09295 (WP_102243585.1, 187 aa)
- Tgt, Queuine/archaeosine tRNA-ribosyltransferase (COG0343; EC 2.4.2.29): C0V70_RS07725 (WP_102243289.1, 392 aa), C0V70_RS10070 (WP_102243735.1, 375 aa)
- TilS, tRNA(Ile)-lysidine synthase TilS/MesJ or tRNA-C32 2-thiocytidine synthase TtcA (COG0037; EC 6.3.4.19;EC 2.8.1.-): C0V70_RS09595 (WP_102243645.1, 426 aa)
- Trm7, tRNA-C32/G34 (ribose-2'-O)-methylase Trm7 (COG0293; EC 2.1.1.205): C0V70_RS00560 (WP_102241915.1, 197 aa)
- TrmA, tRNA/tmRNA/rRNA uracil-C5-methylase, TrmA/RlmC/RlmD family (COG2265; EC 2.1.1.35;EC 2.1.1.189;EC 2.1.1.190): C0V70_RS02175 (WP_102242226.1, 372 aa), C0V70_RS04690 (WP_102242712.1, 365 aa), C0V70_RS05585 (WP_102242887.1, 379 aa)
- Dcm, tRNA-C38 C5-methylase DNMT2/TRDMT1 (COG0270; EC 2.1.1.204): C0V70_RS08945 (WP_102243520.1, 381 aa)
- CmoB, tRNA-U34 carboxymethyltransferase CmoB (COG0500; EC 2.5.1.-): C0V70_RS10695 (WP_158649650.1, 203 aa)
- CmoM, tRNA-U34 5-carboxymethoxyuridine methylase CmoM (COG2227; EC:2.1.1.-): C0V70_RS03150 (WP_102242415.1, 209 aa), C0V70_RS06260 (WP_158649590.1, 199 aa), C0V70_RS16710 (WP_158649730.1, 247 aa)
- TapT, tRNA-U47 aminocarboxypropyltransferase TapT (COG1187; EC:2.5.1.25): C0V70_RS01885 (WP_102242170.1, 372 aa), C0V70_RS09295 (WP_102243585.1, 187 aa)
- TrmK, tRNA-A22 N1-methylase (COG2384; EC 2.1.1.217): C0V70_RS09910 (WP_102243704.1, 159 aa)
- TrmL, tRNA(Leu) C34 or U34 (ribose-2'-O)-methylase TrmL, contains SPOUT domain (COG0219; EC 2.1.1.207): C0V70_RS02150 (WP_102242221.1, 156 aa)
- TrmN6, tRNA1(Val) A37 N6-methylase TrmN6 (COG4123; EC 2.1.1.223): C0V70_RS05515 (WP_102242874.1, 217 aa)
- TrmO, tRNA (Thr-GGU) A37 N6-methylase (COG1720; EC 2.1.1.-): C0V70_RS14825 (WP_208107725.1, 213 aa)
- TrmR, tRNA 5-hydroxyU34 O-methylase TrmR/YrrM (COG4122; EC 2.1.1.-): C0V70_RS03435 (WP_102242471.1, 220 aa)
- Trm14, tRNA-G6 N2-methylase Trm14 (COG0116; EC 2.1.1.256): C0V70_RS08540 (WP_102243446.1, 384 aa), C0V70_RS16355 (WP_102244941.1, 463 aa)
- TruA, tRNA-U38,U39,U40 pseudouridine synthase TruA (COG0101; EC 5.4.99.12): C0V70_RS01295 (WP_102242053.1, 255 aa), C0V70_RS05300 (WP_102242832.1, 252 aa), C0V70_RS15735 (WP_133566770.1, 273 aa)
- TruB, tRNA-U55 pseudouridine synthase TruB (COG0130; EC 5.4.99.25): C0V70_RS10450 (WP_158649647.1, 322 aa)
- , Predicted subunit of tRNA(5-methylaminomethyl-2-thiouridylate) methyltransferase (COG2117): C0V70_RS17870 (WP_102245228.1, 278 aa)
Not found in this genome: MiaE (COG4445), Bud32 (COG3642), Pcc1 (COG2892), Trm11 (COG1041), CCA1 (COG1746), Cgi121 (COG1617), Gcd14 (COG2519), Pus10 (COG1258), SEN2 (COG1676), SelU (COG2603), Tan1 (COG1818), Thg1 (COG4021), TiaS (COG1571), TmcA (COG1444), TmcAL (COG1323), Trl1 (COG5324), Trm4 (COG0144), Trm5 (COG2520), TrmFO (COG1206), TrmJ (COG0565), TrmY (COG1901), Trm1 (COG1867), Trm10 (COG2419), TruD (COG0585), Tyw1 (COG0731), Tyw3 (COG1590)
